D-alanine biosynthesis in Mycolicibacterium hodleri

Class: Amino-acid biosynthesis. Proteins placed by automatic annotation (unreviewed entries).

Sub-pathway: D-alanine from L-alanine
Step 1 of 1: alanine racemase (EC 5.1.1.1). Genes: EAH80_12665 (A0A502ED70), D8S82_26945 (A0A544VU16)
  L-alanine = D-alanine [RHEA:20249]
